Organism: Mus musculus (translated from human by orthology)
Modification: polyubiquitination

Substrates and sites (the sources may list a subunit or partner of the modifying enzyme):
- Ppp2r5e: Lys84 [SIGNOR; PMID 32071084]

Enzyme: Klhl42
Protein name: Kelch-like protein 42